Glycerol degradation via glycerol kinase pathway in Marinobacter algicola DG893

Class: Polyol metabolism. Proteins placed by automatic annotation (unreviewed entries).

Sub-pathway: sn-glycerol 3-phosphate from glycerol
Step 1 of 1: glycerol kinase (EC 2.7.1.30). Genes: glpK (MDG893_11889, A6F2B1), glpK (MDG893_05159, A6F5X4)
  glycerol + ATP = sn-glycerol 3-phosphate + ADP + H(+) [RHEA:21644]
